(S)-3-hydroxy-3-methylglutaryl-CoA degradation in Caenorhabditis nigoni

Class: Metabolic intermediate metabolism. Proteins placed by automatic annotation (unreviewed entries).

Sub-pathway: acetoacetate from (S)-3-hydroxy-3-methylglutaryl-CoA
Step 1 of 1: hydroxymethylglutaryl-CoA lyase (EC 4.1.3.4). Genes: Cni-Y71G12B.10 (B9Z55_000043, A0A2G5VT55)
  (3S)-3-hydroxy-3-methylglutaryl-CoA = acetoacetate + acetyl-CoA [RHEA:24404]
